Tetrahydrofolate interconversion in Caloramator fervidus

Class: One-carbon metabolism. Proteins placed by automatic annotation (unreviewed entries).

Member: glycine hydroxymethyltransferase (EC 2.1.2.1). Genes: glyA (SAMN05660865_01336, A0A1H5VZD3)
  (6R)-5,10-methylene-5,6,7,8-tetrahydrofolate + glycine + H2O = (6S)-5,6,7,8-tetrahydrofolate + L-serine [RHEA:15481]
Member: formate--tetrahydrofolate ligase (EC 6.3.4.3). Genes: fhs (SAMN05660865_00239, A0A1H5RWB9)
  (6S)-5,6,7,8-tetrahydrofolate + formate + ATP = (6R)-10-formyltetrahydrofolate + ADP + phosphate [RHEA:20221]
Member: methylenetetrahydrofolate dehydrogenase (NADP(+)) (EC 1.5.1.5); methenyltetrahydrofolate cyclohydrolase (EC 3.5.4.9). Genes: folD (SAMN05660865_01110, A0A1H5V519)
  (6R)-5,10-methylene-5,6,7,8-tetrahydrofolate + NADP(+) = (6R)-5,10-methenyltetrahydrofolate + NADPH [RHEA:22812]
  (6R)-5,10-methenyltetrahydrofolate + H2O = (6R)-10-formyltetrahydrofolate + H(+) [RHEA:23700]
